Clusters of the STRING functional association network
Organism: Helianthus annuus

Mixed, incl. Transcription factor LUX/BOA-like, and Rhodanese Homology Domain: A0A251RSR2, A0A251SSP4, A0A251T6G9, A0A251U0U3, MYBC1, A0A251UQS5, A0A251URK3, A0A251UV82, A0A251UXG9, A0A251V234, A0A251V9D8, A0A251VLH8, A0A251VLK9
Transcription factor LUX/BOA-like, and Rhodanese Homology Domain: A0A251SSP4, A0A251T6G9, A0A251U0U3, A0A251V234, A0A251VLH8, A0A251VLK9
RNA-directed DNA polymerase activity: A0A251SN13, A0A251TD17, A0A251TVI0, A0A251UQ62, A0A251VNU9
Mixed, incl. Copine, C2B domain, and SPARK domain: A0A251RWU4, A0A251T5A6, RKF3, CPNE3, A0A251TS63, A0A251UN30, A0A251URJ2, CPNE1, A0A251VP85, A0A251VR41
Copine, C2B domain, and SPARK domain: RKF3, CPNE3, CPNE1, A0A251VP85, A0A251VR41
Mixed, incl. Response to nickel cation, and L-arginine transmembrane transport: A0A251S0P4, A0A251S0X0, A0A251S4N9, A0A251SBC7, A0A251T329, A0A251TBJ9, A0A251TD76, A0A251TK17, A0A251U1B5, A0A251UBG0, A0A251UIY9, A0A251ULE7, A0A251ULJ3, A0A251UQV5, A0A251UVN8, A0A251VAF7, A0A251VAG4, A0A251VTN3
Response to nickel cation, and L-arginine transmembrane transport: A0A251S0X0, A0A251S4N9, A0A251SBC7, A0A251T329, A0A251U1B5, A0A251UIY9, A0A251UVN8, A0A251VAF7, A0A251VAG4, A0A251VTN3
L-arginine transmembrane transport, and Protein of unknown function DUF1997: A0A251S0X0, A0A251SBC7, A0A251U1B5, A0A251UVN8, A0A251VTN3
Mixed, incl. Protein of unknown function DUF3531, and Folic acid transport: A0A251TBJ9, A0A251TD76, A0A251TK17, A0A251UBG0, A0A251ULE7, A0A251ULJ3, A0A251UQV5
Mixed, incl. Protein C2-DOMAIN ABA-RELATED, and C2 domain: A0A251RYU4, A0A251S5F8, BGL34, A0A251TL86, BGLU40, A0A251U4P6, A0A251UGT4, A0A251UKB4, A0A251UL73, A0A251UPW6, A0A251VBC5, A0A251VK28
Mixed, incl. Protein C2-DOMAIN ABA-RELATED, and QUIRKY-like, second C2 domain: A0A251RYU4, A0A251S5F8, A0A251TL86, A0A251UGT4, A0A251UKB4, A0A251VBC5, A0A251VK28
RNA-directed DNA polymerase activity: A0A251RQF1, A0A251RS18, A0A251SDW8, A0A251SP42, A0A251TW04
Mixed, incl. Gibberellin regulated protein, and Cell division cycle protein 123: A0A1Y3BZT9, ARO4, A0A251S296, A0A251S2K9, P2C60, A0A251SB07, A0A251SFV1, A0A251SFZ9, RSI1, A0A251SJF8, A0A251SJL7, A0A251SL87, A0A251SLC8, A0A251SLQ9, A0A251SMG7, A0A251SQT5, A0A251SRM7, A0A251SST6, A0A251ST56, EDA35, A0A251T2P9, A0A251T499, A0A251T4K2, A0A251T708, A0A251TF40, A0A251TFJ2, A0A251THC2, A0A251TL82, A0A251TPR5, A0A251TQQ1, ATOPT4, A0A251TS99, A0A251TTI2, A0A251TVI7, A0A251TWL3, A0A251U1P8, A0A251U8E7, A0A251U9Q4, GASA5, A0A251UCR9, A0A251UCW5, A0A251UD11, A0A251UD44, A0A251UDM6, A0A251UE76, A0A251USU2, A0A251UT57, A0A251UU55, A0A251UVS9, A0A251UZC8, A0A251V277, A0A251V5N0, ILL3, CD123, A0A251VJA9, A0A251VKU6
Mixed, incl. Gibberellin regulated protein, and Cell division cycle protein 123: A0A251S296, A0A251S2K9, P2C60, A0A251SB07, A0A251SFV1, A0A251SFZ9, RSI1, A0A251SJF8, A0A251SJL7, A0A251SL87, A0A251SLQ9, A0A251SQT5, A0A251SRM7, A0A251SST6, A0A251ST56, EDA35, A0A251T499, A0A251T4K2, A0A251T708, A0A251TF40, A0A251TFJ2, A0A251THC2, A0A251TL82, A0A251TPR5, A0A251TQQ1, A0A251TS99, A0A251TTI2, A0A251TVI7, A0A251TWL3, A0A251U1P8, A0A251U8E7, A0A251U9Q4, GASA5, A0A251UCW5, A0A251UD11, A0A251UDM6, A0A251UE76, A0A251USU2, A0A251UT57, A0A251UVS9, A0A251UZC8, A0A251V277, A0A251V5N0, CD123, A0A251VJA9
Mixed, incl. Gibberellin regulated protein, and Cell division cycle protein 123: P2C60, A0A251SB07, A0A251SFV1, A0A251SFZ9, RSI1, A0A251SJL7, A0A251SRM7, A0A251SST6, A0A251ST56, EDA35, A0A251T4K2, A0A251T708, A0A251TF40, A0A251THC2, A0A251TL82, A0A251TPR5, A0A251TQQ1, A0A251TS99, A0A251TVI7, A0A251U8E7, A0A251U9Q4, GASA5, A0A251UD11, A0A251UDM6, A0A251UE76, A0A251USU2, A0A251UT57, A0A251UVS9, A0A251UZC8, A0A251V277, CD123
Cell division cycle protein 123, and Gibberellin regulated protein: A0A251SB07, A0A251SFV1, A0A251SFZ9, A0A251SJL7, EDA35, A0A251T4K2, A0A251TF40, A0A251THC2, A0A251U8E7, A0A251U9Q4, GASA5, A0A251UD11, A0A251USU2, A0A251UT57, A0A251UVS9, A0A251UZC8, A0A251V277, CD123
Mixed, incl. Cell division cycle protein 123, and Sperm capacitation: A0A251SB07, A0A251SFZ9, EDA35, A0A251T4K2, A0A251TF40, A0A251U8E7, A0A251U9Q4, GASA5, A0A251UT57, A0A251UVS9, CD123
Cell division cycle protein 123, and Gibberellin regulated protein: EDA35, A0A251TF40, A0A251U8E7, A0A251U9Q4, GASA5, A0A251UT57
Mixed, incl. Protein of unknown function (DUF1644), and Ribosomal L18 of archaea, bacteria, mitoch. and chloroplast: P2C60, RSI1, A0A251SRM7, A0A251SST6, A0A251T708, A0A251TL82, A0A251TQQ1, A0A251TS99, A0A251TVI7, A0A251UDM6, A0A251UE76
Mixed, incl. Ribosomal L18 of archaea, bacteria, mitoch. and chloroplast, and Gibberellin regulated protein: RSI1, A0A251SRM7, A0A251SST6, A0A251TVI7, A0A251UDM6, A0A251UE76
Mixed, incl. Uncharacterized protein At1g65710-like, and S-glycoside biosynthetic process: A0A251S296, A0A251S2K9, A0A251SJF8, A0A251SL87, A0A251SLQ9, A0A251SQT5, A0A251T499, A0A251TFJ2, A0A251TTI2, A0A251TWL3, A0A251U1P8, A0A251UCW5, A0A251V5N0, A0A251VJA9
Xanthoxin dehydrogenase ABA2-like, and S-glycoside biosynthetic process: A0A251SJF8, A0A251SQT5, A0A251TTI2, A0A251U1P8, A0A251VJA9
Uncharacterized protein At1g65710-like, and Gibberellin biosynthetic process: A0A251S296, A0A251S2K9, A0A251SL87, A0A251T499, A0A251TWL3
Mixed, incl. Positive regulation of brassinosteroid mediated signaling pathway, and Tetrapeptide transporter, OPT1/isp4: A0A1Y3BZT9, ARO4, A0A251SLC8, A0A251SMG7, A0A251T2P9, ATOPT4, A0A251UCR9, A0A251UD44, A0A251UU55, ILL3, A0A251VKU6
Positive regulation of brassinosteroid mediated signaling pathway, and Tetrapeptide transporter, OPT1/isp4: A0A251SLC8, A0A251SMG7, ATOPT4, A0A251UCR9, A0A251UD44
Mixed, incl. GAGA binding protein-like family, and AP2/ERF transcription factor ERF/PTI6: BPC1, A0A251S5S3, CRF5, BPC2, A0A251SSS9, A0A251T046, A0A251T2N6, A0A251T3W0, A0A251T693, A0A251TM04, A0A251U8C7, A0A251U9Y0, A0A251UZZ5, A0A251V0Z7, A0A251VHC7, PTI6
GAGA binding protein-like family, and GRAS domain family: BPC1, BPC2, A0A251T2N6, A0A251T3W0, A0A251VHC7
AP2/ERF transcription factor ERF/PTI6, and Beta-glucuronosyltransferase GlcAT14A/B/C: CRF5, A0A251SSS9, A0A251U9Y0, A0A251UZZ5, PTI6
E3 ubiquitin-protein ligase MBR1/2-like, and Ring finger: A0A1Y3BV48, A0A251RQU1, A0A251RTG4, A0A251RTL0, A0A251RX62, A0A251RZ70, A0A251RZE4, A0A251S566, A0A251SA00, A0A251SA69, A0A251SDI8, A0A251SGS5, ATL8, A0A251SKG2, A0A251SKG9, A0A251SMB9, A0A251SN01, A0A251SPZ6, A0A251SQG5, A0A251STI5, A0A251SVI9, A0A251SW12, A0A251SYG9, A0A251T309, A0A251T3T8, A0A251T5N4, A0A251T6P1, A0A251T6Y5, A0A251T875, A0A251TAY9, A0A251TDL2, A0A251TDM6, A0A251TIY6, A0A251TJF8, RHC1A, A0A251TND3, A0A251TPD5, A0A251TSP7, A0A251TW71, A0A251U3J0, A0A251U3R8, A0A251U5A8, A0A251U5C5, A0A251U5E6, A0A251U5X3, A0A251UBF6, A0A251UHL6, A0A251UNQ7, A0A251UNV1, A0A251V0P5, A0A251V9D2, A0A251VF07, A0A251VGX9, A0A251VHG2, A0A251VRC5, A0A251VT65, A0A251VT99, A0A251VU56
Mixed, incl. RING-H2 finger protein ATL10/ATL75-79-like, and E3 ubiquitin-protein ligase MBR1/2-like: A0A1Y3BV48, A0A251RQU1, A0A251RTL0, A0A251RX62, A0A251RZ70, A0A251RZE4, A0A251S566, A0A251SA00, A0A251SA69, A0A251SDI8, ATL8, A0A251SKG2, A0A251SKG9, A0A251SN01, A0A251SPZ6, A0A251SQG5, A0A251STI5, A0A251SVI9, A0A251SW12, A0A251SYG9, A0A251T309, A0A251T6P1, A0A251T6Y5, A0A251T875, A0A251TAY9, A0A251TDL2, A0A251TDM6, A0A251TIY6, A0A251TJF8, RHC1A, A0A251TSP7, A0A251TW71, A0A251U5A8, A0A251U5C5, A0A251U5E6, A0A251U5X3, A0A251UBF6, A0A251UNQ7, A0A251UNV1, A0A251VGX9, A0A251VHG2, A0A251VT65, A0A251VT99, A0A251VU56
Mixed, incl. RING-H2 finger protein ATL10/ATL75-79-like, and Ovarian tumor domain proteases: A0A251RTL0, A0A251RZE4, A0A251SA00, A0A251SDI8, ATL8, A0A251SKG9, A0A251SN01, A0A251SQG5, A0A251STI5, A0A251SW12, A0A251SYG9, A0A251T875, A0A251TDL2, A0A251TDM6, A0A251TSP7, A0A251TW71, A0A251U5A8, A0A251U5C5, A0A251U5X3, A0A251UNQ7, A0A251VGX9, A0A251VHG2, A0A251VT65, A0A251VT99, A0A251VU56
Mixed, incl. RING-H2 finger protein ATL10/ATL75-79-like, and Ovarian tumor domain proteases: A0A251RTL0, A0A251RZE4, A0A251SA00, A0A251SDI8, ATL8, A0A251SQG5, A0A251STI5, A0A251SW12, A0A251SYG9, A0A251T875, A0A251TDM6, A0A251TSP7, A0A251TW71, A0A251U5A8, A0A251U5C5, A0A251UNQ7, A0A251VGX9, A0A251VHG2, A0A251VT65, A0A251VU56
Mixed, incl. Ovarian tumor domain proteases, and Negative regulation of gibberellic acid mediated signaling pathway: A0A251RTL0, A0A251RZE4, A0A251SA00, A0A251SDI8, ATL8, A0A251SYG9, A0A251T875, A0A251TSP7, A0A251U5A8, A0A251U5C5, A0A251UNQ7, A0A251VGX9, A0A251VU56
Mixed, incl. Negative regulation of gibberellic acid mediated signaling pathway, and Putative RING-H2 finger protein ATL71-like: A0A251RTL0, A0A251RZE4, A0A251SDI8, ATL8, A0A251SYG9, A0A251TSP7, A0A251UNQ7
Mixed, incl. RING-H2 finger protein ATL10/ATL75-79-like, and E3 ubiquitin-protein ligase MBR1/2-like: A0A251SQG5, A0A251STI5, A0A251SW12, A0A251TDM6, A0A251VHG2, A0A251VT65
Mixed, incl. Putative RING-H2 finger protein ATL71-like, and Positive regulation of abscisic acid-activated signaling pathway: A0A251SKG9, A0A251SN01, A0A251TDL2, A0A251U5X3, A0A251VT99
Mixed, incl. E3 ubiquitin-protein ligase BIG BROTHER, and E3 ubiquitin-protein ligase RING1-like: A0A1Y3BV48, A0A251RX62, A0A251RZ70, A0A251S566, A0A251SA69, A0A251SKG2, A0A251SPZ6, A0A251SVI9, A0A251T6P1, A0A251TAY9, A0A251TIY6, A0A251TJF8, RHC1A, A0A251U5E6, A0A251UNV1
Mixed, incl. E3 ubiquitin-protein ligase BIG BROTHER, and E3 ubiquitin-protein ligase RING1-like: A0A251RX62, A0A251S566, A0A251SVI9, A0A251TAY9, A0A251UNV1
Mixed, incl. Negative regulation of gibberellic acid mediated signaling pathway, and E3 ubiquitin-protein ligase RING1-like: A0A251RZ70, A0A251SPZ6, A0A251T6P1, A0A251TIY6, RHC1A, A0A251U5E6
Mixed, incl. E3 ubiquitin-protein ligase MBR1/2-like, and Domain of unknown function DUF1117: A0A251SGS5, A0A251SMB9, A0A251T3T8, A0A251T5N4, A0A251TND3, A0A251TPD5, A0A251U3J0, A0A251U3R8, A0A251UHL6, A0A251V0P5, A0A251V9D2, A0A251VF07
